One subsystem of EMBL GEMs Lactobacillus alimentarius DSM 20249, a genome-scale metabolic model of Lactobacillus alimentarius DSM 20249: 6 reactions and 7 genes.
The model file names no subsystems; reactions are grouped by the subsystem or pathway that their identifiers have in BiGG, VMH, KEGG or MetaCyc, so a group may be only a fragment of its pathway.

reaction | equation | compartment | EC | gene rule | PMID
Alanine racemase | L-Alanine <-> D-Alanine | cytosol | 5.1.1.1 | WP_057739148.1 | -
L-alanine transaminase | 2-Oxoglutarate + L-Alanine <-> L-Glutamate + Pyruvate | cytosol | 2.6.1.2 | WP_057739905.1 | -
Aspartate transaminase | 2-Oxoglutarate + L-Aspartate <-> L-Glutamate + Oxaloacetate | cytosol | 2.6.1.1 | WP_057739135.1 | -
L-asparaginase | L-Asparagine + H2O -> L-Aspartate + Ammonium | cytosol | 3.5.1.38 | WP_057739363.1 | -
Asparagine synthase (glutamine-hydrolysing) | L-Aspartate + ATP + L-Glutamine + H2O -> AMP + L-Asparagine + L-Glutamate + H+ + Diphosphate | cytosol | 6.3.5.4 | WP_057737711.1 or WP_057740176.1 | -
Asparagine synthetase | L-Aspartate + ATP + Ammonium -> AMP + L-Asparagine + H+ + Diphosphate | cytosol | 6.3.1.1 | WP_057738462.1 | -

Genes: WP_057739148.1, WP_057739905.1, WP_057739363.1, WP_057737711.1, WP_057740176.1, WP_057738462.1, WP_057739135.1

Subsystem: Alanine and Aspartate Metabolism